Organism: Sphingobium lactosutens DS20. Proteins placed by automatic annotation (unreviewed entries).

Sub-pathway: malonyl-CoA from acetyl-CoA
Step 1 of 1: biotin carboxylase (EC 6.3.4.14). Genes: RLDS_26515 (T0HEJ2)
  N(6)-biotinyl-L-lysyl-[protein] + hydrogencarbonate + ATP = N(6)-carboxybiotinyl-L-lysyl-[protein] + ADP + phosphate + H(+) [RHEA:13501]
Step 1 of 1: acetyl-CoA carboxytransferase (EC 2.1.3.15). Genes: accA (RLDS_08085, T0HJC9), accD (RLDS_05960, T0HKV0)
  N(6)-carboxybiotinyl-L-lysyl-[protein] + acetyl-CoA = N(6)-biotinyl-L-lysyl-[protein] + malonyl-CoA [RHEA:54728]

Pathway: malonyl-CoA biosynthesis (lipid metabolism) in Sphingobium lactosutens DS20.
